Organism: Erysiphe neolycopersici. Proteins placed by automatic annotation (unreviewed entries).

Other members. Genes: OnM2_063044 (A0A420HNL2)

Pathway: carnitine biosynthesis (amine and polyamine biosynthesis) in Erysiphe neolycopersici.
